L-threonine degradation via oxydo-reductase pathway in Dethiosulfatibacter aminovorans DSM 17477

Class: Amino-acid degradation. Proteins placed by automatic annotation (unreviewed entries).

Sub-pathway: glycine from L-threonine
Step 1 of 2: L-threonine 3-dehydrogenase (EC 1.1.1.103). Genes: tdh (SAMN02745751_00673, A0A1M6CEP5)
  L-threonine + NAD(+) = (2S)-2-amino-3-oxobutanoate + NADH + H(+) [RHEA:13161]
Step 2 of 2: glycine C-acetyltransferase (EC 2.3.1.29). Genes: kbl (SAMN02745751_00674, A0A1M6CDT3)
  glycine + acetyl-CoA = (2S)-2-amino-3-oxobutanoate + CoA [RHEA:20736]
